Organism: Miscanthus sinensis
Source: MapMan bin assignment (PLAZA 5.0)

Component PIG-K (2):
Misin07G083600, Misin08G090600

Component PIG-S (3):
Misin05G028200, Misin06G362900, Misin06G412400

Component PIG-T (2):
Misin05G041100, Misin07G157800

Component PIG-U (2):
Misin07G446400, Misin08G245200

Component GAA1 (4):
Misin05G213400, Misin06G225200, Misin12G102000, Misin11G103900

MapMan bin: Protein modification > lipidation > glycophosphatidylinositol (GPI) anchor addition > GPI transamidase complex
Identifier: 18.3.4.2
Parent bin: Protein modification > lipidation > glycophosphatidylinositol (GPI) anchor addition
Child terms with annotated genes: Protein modification > lipidation > glycophosphatidylinositol (GPI) anchor addition > GPI transamidase complex > component PIG-K (2); Protein modification > lipidation > glycophosphatidylinositol (GPI) anchor addition > GPI transamidase complex > component PIG-S (3); Protein modification > lipidation > glycophosphatidylinositol (GPI) anchor addition > GPI transamidase complex > component PIG-T (2); Protein modification > lipidation > glycophosphatidylinositol (GPI) anchor addition > GPI transamidase complex > component PIG-U (2); Protein modification > lipidation > glycophosphatidylinositol (GPI) anchor addition > GPI transamidase complex > component GAA1 (4)
